DTDP-L-rhamnose biosynthesis in Crenobacter intestini

Class: Carbohydrate biosynthesis. Proteins placed by automatic annotation (unreviewed entries).

Member: dTDP-4-dehydrorhamnose 3,5-epimerase (EC 5.1.3.13). Genes: rfbC (E5K04_15930, A0A4T0UIY6), rfbC (E5K04_14620, A0A4T0UK36)
  dTDP-4-dehydro-6-deoxy-alpha-D-glucose = dTDP-4-dehydro-beta-L-rhamnose [RHEA:16969]
Member: dTDP-4-dehydrorhamnose reductase (EC 1.1.1.133). Genes: rfbD (E5K04_15920, A0A4T0UJ00), rfbD (E5K04_04140, A0A4V4N8Q4)
  dTDP-beta-L-rhamnose + NADP(+) = dTDP-4-dehydro-beta-L-rhamnose + NADPH + H(+) [RHEA:21796]
